Organism: Pseudomonas reidholzensis. Proteins placed by automatic annotation (unreviewed entries).

Member. Genes: entD (CCOS865_02669, A0A383RUE8)
  apo-[aryl-carrier protein] + CoA = holo-[aryl-carrier protein] + adenosine 3',5'-bisphosphate + H(+) [RHEA:48404]
  apo-[peptidyl-carrier protein] + CoA = holo-[peptidyl-carrier protein] + adenosine 3',5'-bisphosphate + H(+) [RHEA:46228]

Pathway: enterobactin biosynthesis (siderophore biosynthesis) in Pseudomonas reidholzensis.
